# Photosynthesis > photophosphorylation > photosystem II > repair and reassembly cycle

Organism: Chara braunii
Source: MapMan bin assignment (PLAZA 5.0)

Photosynthesis > photophosphorylation > photosystem II > repair and reassembly cycle > protease (FtsH1/5) (1):
CBR_g4126

Photosynthesis > photophosphorylation > photosystem II > repair and reassembly cycle > protease (FtsH2/8) (1):
CBR_g36283

Photosynthesis > photophosphorylation > photosystem II > repair and reassembly cycle > repair factor (PPL1) (1):
CBR_g72637

Photosynthesis > photophosphorylation > photosystem II > repair and reassembly cycle > photoprotective factor (MPH1) (1):
CBR_g50344

Photosynthesis > photophosphorylation > photosystem II > repair and reassembly cycle > assembly factor (HHL1) (1):
CBR_g28672

Photosynthesis > photophosphorylation > photosystem II > repair and reassembly cycle > assembly factor (MET1) (1):
CBR_g66797

Photosynthesis > photophosphorylation > photosystem II > repair and reassembly cycle > assembly factor (CYP38) (1):
CBR_g37206

Photosynthesis > photophosphorylation > photosystem II > repair and reassembly cycle > assembly factor (LQY1) (1):
CBR_g44435

Identifier: 1.1.1.4
Parent bin: Photosynthesis > photophosphorylation > photosystem II
Child terms with annotated genes: Photosynthesis > photophosphorylation > photosystem II > repair and reassembly cycle > protease (FtsH1/5) (1); Photosynthesis > photophosphorylation > photosystem II > repair and reassembly cycle > protease (FtsH2/8) (1); Photosynthesis > photophosphorylation > photosystem II > repair and reassembly cycle > repair factor (PPL1) (1); Photosynthesis > photophosphorylation > photosystem II > repair and reassembly cycle > photoprotective factor (MPH1) (1); Photosynthesis > photophosphorylation > photosystem II > repair and reassembly cycle > assembly factor (HHL1) (1); Photosynthesis > photophosphorylation > photosystem II > repair and reassembly cycle > assembly factor (MET1) (1); Photosynthesis > photophosphorylation > photosystem II > repair and reassembly cycle > assembly factor (CYP38) (1); Photosynthesis > photophosphorylation > photosystem II > repair and reassembly cycle > assembly factor (LQY1) (1)
